A KEGG organism pathway
Organism: Brevibacterium aurantiacum (Prokaryotes > Bacteria > Actinomycetota > Brevibacterium)
Derived from the reference map by orthology, which does not show that the pathway is active here.

[Reaction sequence 1 (genes listed for only part of it)]
Step 1: L-Glutamate => L-Glutamyl-tRNA(Glu). tRNA(Glu) + L-Glutamate + ATP <=> L-Glutamyl-tRNA(Glu) + Diphosphate + AMP (R05578, EC 6.1.1.17). Catalysed by glutamyl-tRNA synthetase: BLSMQ_1885, BLSMQ_2628.
Step 2: L-Glutamyl-tRNA(Glu) => (S)-4-Amino-5-oxopentanoate. L-Glutamyl-tRNA(Glu) + NADPH + H+ <=> (S)-4-Amino-5-oxopentanoate + tRNA(Glu) + NADP+ (R04109, EC 1.2.1.70). Catalysed by glutamyl-tRNA reductase: BLSMQ_1054.
Step 3: (S)-4-Amino-5-oxopentanoate => 5-Aminolevulinate. 5-Aminolevulinate <=> (S)-4-Amino-5-oxopentanoate (R02272, EC 5.4.3.8). Catalysed by glutamate-1-semialdehyde 2,1-aminomutase: BLSMQ_1058.
Step 4: 5-Aminolevulinate => Porphobilinogen. 2 5-Aminolevulinate <=> Porphobilinogen + 2 H2O (R00036, EC 4.2.1.24). Catalysed by porphobilinogen synthase: BLSMQ_1056.
Step 5: Porphobilinogen => Hydroxymethylbilane. Reaction R00084. No gene is listed for this step.
Step 6: Hydroxymethylbilane => Uroporphyrinogen III. Hydroxymethylbilane <=> Uroporphyrinogen III + H2O (R03165, EC 4.2.1.75). Catalysed by uroporphyrinogen-III synthase: BLSMQ_0568; uroporphyrinogen III methyltransferase / synthase: BLSMQ_1055.
Step 7: Uroporphyrinogen III => Coproporphyrinogen III. Uroporphyrinogen III <=> Coproporphyrinogen III + 4 CO2 (R03197, EC 4.1.1.37). Catalysed by uroporphyrinogen decarboxylase: BLSMQ_2300.
Step 8: Coproporphyrinogen III => Protoporphyrinogen IX. Reaction R03220 or R06895. No gene is listed for this step.
Step 9: Protoporphyrinogen IX => Protoporphyrin. Protoporphyrinogen IX + 3 Oxygen <=> Protoporphyrin + 3 Hydrogen peroxide (R03222, EC 1.3.3.4). Catalysed by protoporphyrinogen/coproporphyrinogen III oxidase: BLSMQ_2299.
Step 10: Protoporphyrin => Heme. Protoporphyrin + Fe2+ <=> Heme + 2 H+ (R00310, EC 4.98.1.1). Catalysed by protoporphyrin/coproporphyrin ferrochelatase: BLSMQ_2316.

[Reaction sequence 2 (genes listed for only part of it)]
Step 1: L-Glutamyl-tRNA(Glu) => (S)-4-Amino-5-oxopentanoate. Reaction R04109 (BLSMQ_1054), as in step 2 of reaction sequence 1.
Step 2: (S)-4-Amino-5-oxopentanoate => 5-Aminolevulinate. Reaction R02272 (BLSMQ_1058), as in step 3 of reaction sequence 1.
Step 3: 5-Aminolevulinate => Porphobilinogen. Reaction R00036 (BLSMQ_1056), as in step 4 of reaction sequence 1.
Step 4: Porphobilinogen => Hydroxymethylbilane. Reaction R00084. No gene is listed for this step.
Step 5: Hydroxymethylbilane => Uroporphyrinogen III. Reaction R03165 (BLSMQ_0568, BLSMQ_1055), as in step 6 of reaction sequence 1.
Step 6: Uroporphyrinogen III => Coproporphyrinogen III. Reaction R03197 (BLSMQ_2300), as in step 7 of reaction sequence 1.
Step 7: Coproporphyrinogen III => Coproporphyrin III. Coproporphyrinogen III + 3 Oxygen <=> Coproporphyrin III + 3 Hydrogen peroxide (R04178, EC 1.3.3.15). Catalysed by protoporphyrinogen/coproporphyrinogen III oxidase: BLSMQ_2299.
Step 8: Coproporphyrin III => Fe-coproporphyrin III. Fe-coproporphyrin III + 2 H+ <=> Coproporphyrin III + Fe2+ (R11329, EC 4.99.1.9). Catalysed by protoporphyrin/coproporphyrin ferrochelatase: BLSMQ_2316.
Step 9: Fe-coproporphyrin III => Heme. Fe-coproporphyrin III + 2 Hydrogen peroxide <=> Heme + 2 CO2 + 4 H2O (R11522, EC 1.3.98.5). Catalysed by hydrogen peroxide-dependent heme synthase: BLSMQ_2298.

[Further reactions]
- Uroporphyrinogen III => Precorrin 2. 2 S-Adenosyl-L-methionine + Uroporphyrinogen III <=> 2 S-Adenosyl-L-homocysteine + Precorrin 2 (R03194, EC 2.1.1.107). Catalysed by uroporphyrinogen III methyltransferase / synthase: BLSMQ_1055.
- Uroporphyrinogen I => Coproporphyrinogen I. Uroporphyrinogen I <=> Coproporphyrinogen I + 4 CO2 (R04972, EC 4.1.1.37). Catalysed by uroporphyrinogen decarboxylase: BLSMQ_2300.
- Heme => Heme O. Heme + H2O + trans,trans-Farnesyl diphosphate <=> Heme O + Diphosphate (R07411, EC 2.5.1.141). Catalysed by heme o synthase: BLSMQ_2145.
- Heme O => Heme A. Heme O + H2O + 2 Acceptor <=> Heme A + 2 Reduced acceptor (R07412, EC 1.17.99.9). Catalysed by heme a synthase: BLSMQ_2143.
- Heme => Biliverdin + Fe2+. Heme + 6 Reduced ferredoxin + 3 Oxygen + 6 H+ <=> Biliverdin + Fe2+ + CO + 6 Oxidized ferredoxin + 3 H2O (R11579, EC 1.14.15.20). Catalysed by heme oxygenase (biliverdin-producing, ferredoxin): BLSMQ_2954.

This pathway is Porphyrin metabolism - Brevibacterium aurantiacum.
KEGG pathway blin00860
Class: Metabolism > Metabolism of cofactors and vitamins
